One subsystem of Path2Models BMID000000142380, a genome-scale metabolic model of uncultured Sulfuricurvum sp. RIFRC-1: 2 reactions and 3 genes.
The model assigns no subsystems; reactions are grouped by the KEGG pathway of their KEGG reaction, so a group may be only a fragment of its pathway. Arrows are two-way because the pipeline did not curate directions.

reaction | equation | compartment | EC | gene rule | PMID
L-tyrosine:2-oxoglutarate aminotransferase | 2-oxoglutarate + L-tyrosine zwitterion <-> 3-(4-hydroxyphenyl)pyruvate + L-glutamate | intracellular | 2.6.1.1, 2.6.1.5, 2.6.1.57, 2.6.1.9 | B649_05330 or B649_09160 | -
Prephenate:NAD+ oxidoreductase(decarboxylating) | prephenate + NAD(+) <-> NADH(2-) + CO(2) + 3-(4-hydroxyphenyl)pyruvate | intracellular | 1.3.1.12, 1.3.1.43, 1.3.1.52 | B649_02115 | -

Genes: B649_05330, B649_09160, B649_02115

Subsystem: Novobiocin biosynthesis